# Cell wall organisation > hemicellulose > xyloglucan > biosynthesis > galacturonosyltransferase (XUT1)

Organism: Salvia bowleyana
Source: MapMan bin assignment (PLAZA 5.0)

Genes assigned to this bin (1):
- SalBow4G2273

Identifier: 21.2.1.1.5
Parent bin: Cell wall organisation > hemicellulose > xyloglucan > biosynthesis
